# RNA biosynthesis > DNA-dependent RNA polymerase (Pol) complexes > Pol II catalytic components > subunit 2

Organism: Ananas comosus
Source: MapMan bin assignment (PLAZA 5.0)

Genes assigned to this bin (1):
- LOC109714209 (DNA-directed RNA polymerase II subunit RPB2)

Identifier: 15.1.2.2
Parent bin: RNA biosynthesis > DNA-dependent RNA polymerase (Pol) complexes > Pol II catalytic components
